# Protein modification > phosphorylation > TKL protein kinase superfamily > protein kinase (LRR-IV)

Organism: Aquilegia oxysepala
Source: MapMan bin assignment (PLAZA 5.0)

Genes assigned to this bin (1):
- Aqoxy7G00652

Identifier: 18.4.1.4
Parent bin: Protein modification > phosphorylation > TKL protein kinase superfamily
